One subsystem of Path2Models BMID000000141600, a genome-scale metabolic model of Pyrobaculum aerophilum (strain ATCC 51768 / IM2 / DSM 7523 / JCM 9630 / NBRC 100827): 13 reactions and 11 genes.
The model assigns no subsystems; reactions are grouped by the KEGG pathway of their KEGG reaction, so a group may be only a fragment of its pathway. Arrows are two-way because the pipeline did not curate directions.

reaction | equation | compartment | EC | gene rule | PMID
pyruvate:pyruvate acetaldehydetransferase (decarboxylating) | H(+) + 2 pyruvate <=> CO(2) + 2-acetyllactate | intracellular | 2.2.1.6, 4.1.3.18 | PAE_RS11265 [PAE3299] or ilvB [PAE3300] | -
2,3-Dihydroxy-3-methylbutanoate:NADP+ oxidoreductase (isomerizing) | H(+) + 2-acetyllactate + NADPH <=> NADP(+) + 2,3-dihydroxy-3-methylbutanoate | intracellular | 1.1.1.86 | ilvC [PAE3298] | -
2,3-Dihydroxy-3-methylbutanoate hydro-lyase | 2,3-dihydroxy-3-methylbutanoate <=> H2O + 3-methyl-2-oxobutanoate | intracellular | 4.2.1.9 | ilvD [PAE0615] | -
L-Valine:2-oxoglutarate aminotransferase | 3-methyl-2-oxobutanoate + L-glutamate <=> L-valine zwitterion + 2-oxoglutarate | intracellular | 2.6.1.42, 2.6.1.6 | PAE_RS11255 [PAE3297] | -
5,10-Methylenetetrahydrofolate:3-methyl-2-oxobutanoate hydroxymethyltransferase | (6R)-5,10-methylenetetrahydrofolate + H2O + 3-methyl-2-oxobutanoate <=> (6S)-5,6,7,8-tetrahydrofolate + 2-dehydropantoate | intracellular | 2.1.2.11 | panB [PAE3410] | -
(R)-Pantoate:NADP+ 2-oxidoreductase | H(+) + NADPH + 2-dehydropantoate <=> NADP(+) + (R)-pantoate | intracellular | 1.1.1.169 | PAE_RS11640 [PAE3409] | -
ATP:(R)-pantoate 4-phosphotransferase | H(+) + (R)-4-phosphonatopantoate + ADP <=> ATP + (R)-pantoate | intracellular | 2.7.1.169 | PAE_RS11635 [PAE3407] | -
N-[(R)-4'-Phosphopantothenoyl]-L-cysteine carboxy-lyase | H(+) + N-[(R)-4-phosphonatopantothenoyl]-L-cysteinate <=> CO(2) + D-pantetheine 4'-phosphate | intracellular | 4.1.1.36 | coaBC [PAE1204] | -
ATP:pantetheine-4'-phosphate adenylyltransferase | H(+) + ATP + D-pantetheine 4'-phosphate <=> diphosphate(3-) + 3'-dephospho-CoA(2-) | intracellular | 2.7.7.3 | PAE_RS02855 [PAE0887] | -
Dephospho-CoA nucleotidohydrolase | H2O + 3'-dephospho-CoA(2-) <=> 2 H(+) + AMP + D-pantetheine 4'-phosphate | intracellular | 3.6.1.9 | PAE_RS02855 [PAE0887] | -
(R)-4'-Phosphopantothenate:L-cysteine ligase | H(+) + diphosphate(3-) + AMP + N-[(R)-4-phosphonatopantothenoyl]-L-cysteinate <=> ATP + (R)-4'-phosphopantothenate + L-cysteine zwitterion | intracellular | 6.3.2.5 | coaBC [PAE1204] | -
(R)-4'-Phosphopantothenate:L-cysteine ligase | (R)-4'-phosphopantothenate + L-cysteine zwitterion + CTP(3-) <=> H(+) + diphosphate(3-) + CMP + N-[(R)-4-phosphonatopantothenoyl]-L-cysteinate | intracellular | 6.3.2.5 | coaBC [PAE1204] | -
(R)-4-phosphopantoate:beta-alanine ligase (AMP-forming) | H(+) + diphosphate(3-) + AMP + (R)-4'-phosphopantothenate <=> beta-alanine zwitterion + (R)-4-phosphonatopantoate + ATP | intracellular | 6.3.2.36 | PAE_RS11630 [PAE3406] | -

Subsystem: Pantothenate and CoA biosynthesis